RNA processing > RNA modification > tRNA methylation > TRM11-TRM112 tRNA guanosine-methyltransferase complex > component TRM112
Chenopodium quinoa, MapMan bin assignment (PLAZA 5.0)

Identifier: 16.5.7.5.2
Parent bin: RNA processing > RNA modification > tRNA methylation > TRM11-TRM112 tRNA guanosine-methyltransferase complex

Genes assigned to this bin (4):
AUR62036356, AUR62038524, LOC110706582, LOC110733831
